Fatty acid beta-oxidation in Viridibacillus arvi

Class: Lipid metabolism. Proteins placed by automatic annotation (unreviewed entries).

Member: 3-hydroxyacyl-CoA dehydrogenase (EC 1.1.1.35). Genes: AMD00_19280 (A0A0M0LA81)
  a (3S)-3-hydroxyacyl-CoA + NAD(+) = a 3-oxoacyl-CoA + NADH + H(+) [RHEA:22432]
